Organism: Homo sapiens
Category: Metabolite Pathway / Metabolic

## Reactions among these elements
1. Malonyl-CoA => Acetyl-CoA + Carbon dioxide; catalysed by Malonyl-CoA decarboxylase, mitochondrial (MLYCD)
2. Acetyl-CoA + L-Carnitine <=> L-Acetylcarnitine + Coenzyme A; catalysed by Carnitine O-acetyltransferase (CRAT)
3. L-Acetylcarnitine + L-Carnitine => Acetyl-CoA + Coenzyme A; catalysed by Carnitine O-acetyltransferase (CRAT)
4. Acetyl-CoA => Malonyl-CoA; catalysed by Acetyl-CoA carboxylase 1 (ACACA)

## Proteins
Carnitine O-palmitoyltransferase 1, liver isoform (CPT1A, P50416); Long-chain fatty acid transport protein 1 (SLC27A1, Q6PCB7); Mitochondrial carnitine/acylcarnitine carrier protein (SLC25A20, O43772); Long-chain-fatty-acid--CoA ligase 1 (ACSL1, P33121); Acetyl-CoA carboxylase 1 (ACACA, Q13085); Malonyl-CoA decarboxylase, mitochondrial (MLYCD, O95822); Carnitine O-palmitoyltransferase 2, mitochondrial (CPT2, P23786); Carnitine O-acetyltransferase (CRAT, P43155); Transporter

## Genes in the diagram
SLC22A5

## Compounds and other labels in the diagram
Acetyl-CoA; Adenosine monophosphate; Adenosine triphosphate; Biotin; Carbon dioxide; Coenzyme A; Fatty Acids; L-Acetylcarnitine; L-Carnitine; Magnesium; Malonyl-CoA; Manganese; Pyrophosphate

## Description
(7Z,11Z,14Z)-hexadeca-7,11,14-trienoylcarnitine is an acylcarnitine. The general role of acylcarnitines is to transport acyl-groups, organic acids and fatty acids, from the cytoplasm into the mitochondria so that they can be broken down to produce energy. As part of this process, (7Z,11Z,14Z)-hexadeca-7,11,14-trienoic acid is first transported into the cell via the long-chain fatty acid transport protein 1 (FATP1). Once inside the cell it undergoes a reaction to form an acyl-CoA derivative called (7Z,11Z,14Z)-hexadeca-7,11,14-trienoyl-CoA. This reaction is facilitated by the long-chain fatty-acid CoA ligase 1 protein, which adds a CoA moiety to appropriate acyl groups. Many acyl-CoA groups will then further react with other zwitterionic compounds such as carnitine (to form acylcarnitines) and amino acids (to form acyl amides). The carnitine needed to form acylcarnitines inside the cell is transported into the cell by the organic cation/carnitine transporter 2. In forming an acylcarnitine derivative, (7Z,11Z,14Z)-hexadeca-7,11,14-trienoyl-CoA reacts with L-carnitine to form (7Z,11Z,14Z)-hexadeca-7,11,14-trienoylcarnitine. This reaction is catalyzed by carnitine O-palmitoyltransferase. This enzyme resides in the mitochondrial outer membrane. While this reaction takes place, the (7Z,11Z,14Z)-hexadeca-7,11,14-trienoylcarnitine is moved into the mitochondrial intermembrane space. Following the reaction, the newly synthesized acylcarnitine is transported into the mitochondrial matrix by a mitochondrial carnitine/acylcarnitine carrier protein found in the mitochondrial inner membrane. Once in the matrix, (7Z,11Z,14Z)-hexadeca-7,11,14-trienoylcarnitine can react with the carnitine O-palmitoyltransferase 2 enzyme found in the mitochondrial inner membrane to once again form (7Z,11Z,14Z)-hexadeca-7,11,14-trienoyl-CoA and L-carnitine. (7Z,11Z,14Z)-hexadeca-7,11,14-trienoyl-CoA then enters into the mitochondrial beta-oxidation pathway to form aceytl-CoA. Acetyl-CoA can go on to enter the TCA cycle, or it can react with L-carnitine to form L-acetylcarnitine in a reaction catalyzed by Carnitine O-acetyltransferase. This reaction can occur in both directions, and L-acetylcarnitine and CoA can react to form acetyl-CoA and L-carnitine in certain circumstances. Finally, acetyl-CoA in the cytosol can be catalyzed by acetyl-CoA carboxylase 1 to form malonyl-CoA, which inhibits the action of carnitine O-palmitoyltransferase 1, thereby preventing (7Z,11Z,14Z)-hexadeca-7,11,14-trienoylcarnitine from forming and thereby preventing it from being transported into the mitochondria.

## References
PMID 1607358, PMID 8584017, PMID 14702039, PMID 12189492, PMID 7892212

Pathway: Acylcarnitine (7Z,11Z,14Z)-hexadeca-7,11,14-trienoylcarnitine (SMP0124289, PW125745)